Glutathione biosynthesis in Faecalibacter macacae

Class: Sulfur metabolism. Proteins placed by automatic annotation (unreviewed entries).

Sub-pathway: glutathione from L-cysteine and L-glutamate
Step 2 of 2: glutathione synthase (EC 6.3.2.3). Genes: gshB (EAH69_00080, A0A3L9MKV6)
  gamma-L-glutamyl-L-cysteine + glycine + ATP = glutathione + ADP + phosphate + H(+) [RHEA:13557]
